Pathway: Sulfoquinovose metabolism - Cellulomonas palmilytica
KEGG pathway cpal00566
Organism: Cellulomonas palmilytica (Prokaryotes > Bacteria > Actinomycetota > Cellulomonas)
The steps and any description are KEGG's general ones. This genome's genes are matched to them by orthology.

[Reactions]
  6-Sulfo-beta-D-quinovose <=> 6-Deoxy-6-sulfo-D-fructose (R10765, EC 5.3.1.31). Catalysed by sulfoquinovose isomerase: F1D97_07985.
  (2R)-3-Sulfolactate <=> 3-Sulfopyruvate. (2R)-3-Sulfolactate + NAD+ <=> 3-Sulfopyruvate + NADH + H+ (R07136, EC 1.1.1.37). Catalysed by malate dehydrogenase: F1D97_10905, F1D97_15555.
